LPS lipid A biosynthesis in Avrilella dinanensis

Class: Bacterial outer membrane biogenesis. Proteins placed by automatic annotation (unreviewed entries).

Member: UDP-3-O-(3-hydroxymyristoyl)glucosamine N-acyltransferase (EC 2.3.1.191). Genes: lpxD (CDL10_07835, A0A2M9R6G5)
  a UDP-3-O-[(3R)-3-hydroxyacyl]-alpha-D-glucosamine + a (3R)-hydroxyacyl-[ACP] = a UDP-2-N,3-O-bis[(3R)-3-hydroxyacyl]-alpha-D-glucosamine + holo-[ACP] + H(+) [RHEA:53836]
